# RNA biosynthesis > DNA-dependent RNA polymerase (Pol) complexes > Pol V catalytic components > subunit 2

Organism: Populus trichocarpa
Source: MapMan bin assignment (PLAZA 5.0)

Genes assigned to this bin (1):
- LOC7465421 (DNA-directed RNA polymerases IV and V subunit 2)

Identifier: 15.1.5.2
Parent bin: RNA biosynthesis > DNA-dependent RNA polymerase (Pol) complexes > Pol V catalytic components
